L-leucine degradation in Neomonachus schauinslandi

Class: Amino-acid degradation. Proteins placed by automatic annotation (unreviewed entries).

Sub-pathway: (S)-3-hydroxy-3-methylglutaryl-CoA from 3-isovaleryl-CoA
Step 1 of 3: isovaleryl-CoA dehydrogenase (EC 1.3.8.4); short-chain acyl-CoA dehydrogenase (EC 1.3.8.1). Genes: IVD (A0A2Y9HN89)
  3-methylbutanoyl-CoA + oxidized [electron-transfer flavoprotein] + H(+) = 3-methylbut-2-enoyl-CoA + reduced [electron-transfer flavoprotein] [RHEA:12276]
  butanoyl-CoA + oxidized [electron-transfer flavoprotein] + H(+) = (2E)-butenoyl-CoA + reduced [electron-transfer flavoprotein] [RHEA:24004]
  hexanoyl-CoA + oxidized [electron-transfer flavoprotein] + H(+) = (2E)-hexenoyl-CoA + reduced [electron-transfer flavoprotein] [RHEA:43464]
  pentanoyl-CoA + oxidized [electron-transfer flavoprotein] + H(+) = (2E)-pentenoyl-CoA + reduced [electron-transfer flavoprotein] [RHEA:43456]
Step 1 of 3: isovaleryl-CoA dehydrogenase (EC 1.3.8.4); short-chain acyl-CoA dehydrogenase (EC 1.3.8.1). Genes: IVD (A0A8M1MKJ0)
  3-methylbutanoyl-CoA + oxidized [electron-transfer flavoprotein] + H(+) = 3-methylbut-2-enoyl-CoA + reduced [electron-transfer flavoprotein] [RHEA:12276]
  pentanoyl-CoA + oxidized [electron-transfer flavoprotein] + H(+) = (2E)-pentenoyl-CoA + reduced [electron-transfer flavoprotein] [RHEA:43456]
  hexanoyl-CoA + oxidized [electron-transfer flavoprotein] + H(+) = (2E)-hexenoyl-CoA + reduced [electron-transfer flavoprotein] [RHEA:43464]
  butanoyl-CoA + oxidized [electron-transfer flavoprotein] + H(+) = (2E)-butenoyl-CoA + reduced [electron-transfer flavoprotein] [RHEA:24004]
Step 2 of 3: methylcrotonoyl-CoA carboxylase (EC 6.4.1.4). Genes: MCCC2 (A0A2Y9HWB1)
  3-methylbut-2-enoyl-CoA + hydrogencarbonate + ATP = 3-methyl-(2E)-glutaconyl-CoA + ADP + phosphate + H(+) [RHEA:13589]
